Pathway: One carbon pool by folate - Mycobacterium ulcerans
KEGG pathway mul00670
Organism: Mycobacterium ulcerans (Prokaryotes > Bacteria > Actinomycetota > Mycobacterium)
Projected from a reference pathway through KEGG orthologs, so not all of it need apply to this organism.
Class: Metabolism > Metabolism of cofactors and vitamins

C1-unit interconversion, prokaryotes (module M00140, partly present)
1. Tetrahydrofolate <=> 5,10-Methylenetetrahydrofolate. 5,10-Methylenetetrahydrofolate + Glycine + H2O <=> Tetrahydrofolate + L-Serine (R00945, EC 2.1.2.1). Catalysed by glycine hydroxymethyltransferase: glyA1 (MUL_0188), glyA2 (MUL_4902).
2. 5,10-Methylenetetrahydrofolate <=> 5,10-Methenyltetrahydrofolate. 5,10-Methylenetetrahydrofolate + NADP+ <=> 5,10-Methenyltetrahydrofolate + NADPH (R01220, EC 1.5.1.5). Catalysed by methylenetetrahydrofolate dehydrogenase (NADP+) / methenyltetrahydrofolate cyclohydrolase: folD (MUL_1428).
3. 5,10-Methenyltetrahydrofolate <=> 10-Formyltetrahydrofolate. 5,10-Methenyltetrahydrofolate + H2O <=> 10-Formyltetrahydrofolate + H+ (R01655, EC 3.5.4.9). Catalysed by methylenetetrahydrofolate dehydrogenase (NADP+) / methenyltetrahydrofolate cyclohydrolase: folD.
4. 10-Formyltetrahydrofolate <=> Tetrahydrofolate. Reaction R00943. No gene is listed for this step.

Further reactions
  5-Methyltetrahydrofolate <=> Tetrahydrofolate. 5-Methyltetrahydrofolate + L-Homocysteine <=> Tetrahydrofolate + L-Methionine (R00946, EC 2.1.1.13). Catalysed by 5-methyltetrahydrofolate--homocysteine methyltransferase: metH (MUL_0395).
  Tetrahydrofolate <=> 5,10-Methylenetetrahydrofolate. [Protein]-S8-aminomethyldihydrolipoyllysine + Tetrahydrofolate <=> Dihydrolipoylprotein + 5,10-Methylenetetrahydrofolate + Ammonia (R04125, EC 2.1.2.10). Catalysed by glycine cleavage system T protein (aminomethyltransferase): gcvT (MUL_3571).
  5,10-Methylenetetrahydrofolate <=> Dihydrofolate. dUMP + 5,10-Methylenetetrahydrofolate <=> Dihydrofolate + dTMP (R02101, EC 2.1.1.45). Catalysed by thymidylate synthase: thyA (MUL_2178).
  Dihydrofolate <=> Tetrahydrofolate. Tetrahydrofolate + NAD+ <=> Dihydrofolate + NADH + H+ (R00936, EC 1.5.1.3). Catalysed by dihydrofolate reductase: dfrA (MUL_2179).
  Dihydrofolate <=> Tetrahydrofolate. Tetrahydrofolate + NADP+ <=> Dihydrofolate + NADPH + H+ (R00939, EC 1.5.1.3). Catalysed by dihydrofolate reductase: dfrA.
  5,10-Methylenetetrahydrofolate <=> Tetrahydrofolate. 5,10-Methylenetetrahydrofolate + dUMP + NADPH + H+ <=> Tetrahydrofolate + dTMP + NADP+ (R06613, EC 2.1.1.148). Catalysed by thymidylate synthase (FAD): thyX (MUL_2183).
  5,10-Methenyltetrahydrofolate => Folinic acid. Folinic acid <=> 5,10-Methenyltetrahydrofolate + H2O (R02300, EC 2.1.2.10). Catalysed by glycine cleavage system T protein (aminomethyltransferase): gcvT.
  Folinic acid => 5,10-Methenyltetrahydrofolate. ATP + Folinic acid + H+ <=> ADP + Orthophosphate + 5,10-Methenyltetrahydrofolate (R02301, EC 6.3.3.2). Catalysed by 5-formyltetrahydrofolate cyclo-ligase: MUL_4694.
  5,10-Methenyltetrahydrofolate => Tetrahydrofolate. 5'-Phosphoribosylglycinamide + 5,10-Methenyltetrahydrofolate + H2O <=> 5'-Phosphoribosyl-N-formylglycinamide + Tetrahydrofolate (R04326, EC 2.1.2.2). Catalysed by phosphoribosylglycinamide formyltransferase 1: purN (MUL_4713).
  10-Formyltetrahydrofolate => Tetrahydrofolate. L-Methionyl-tRNA + 10-Formyltetrahydrofolate <=> Tetrahydrofolate + N-Formylmethionyl-tRNA (R03940, EC 2.1.2.9). Catalysed by methionyl-tRNA formyltransferase: fmt (MUL_1802).
  10-Formyltetrahydrofolate <=> Tetrahydrofolate. 10-Formyltetrahydrofolate + 5'-Phosphoribosylglycinamide <=> Tetrahydrofolate + 5'-Phosphoribosyl-N-formylglycinamide (R04325, EC 2.1.2.2). Catalysed by phosphoribosylglycinamide formyltransferase 1: purN.
  10-Formyltetrahydrofolate <=> Tetrahydrofolate. 10-Formyltetrahydrofolate + 1-(5'-Phosphoribosyl)-5-amino-4-imidazolecarboxamide <=> Tetrahydrofolate + 1-(5'-Phosphoribosyl)-5-formamido-4-imidazolecarboxamide (R04560, EC 2.1.2.3). Catalysed by phosphoribosylaminoimidazolecarboxamide formyltransferase / IMP cyclohydrolase: purH (MUL_4712).
  Folate => Tetrahydrofolate. Tetrahydrofolate + 2 NAD+ <=> Folate + 2 NADH + 2 H+ (R00937, EC 1.5.1.3). Catalysed by dihydrofolate reductase: dfrA.
  Folate => Tetrahydrofolate. Tetrahydrofolate + 2 NADP+ <=> Folate + 2 NADPH + 2 H+ (R00940, EC 1.5.1.3). Catalysed by dihydrofolate reductase: dfrA.
  Folate <=> Dihydrofolate. Dihydrofolate + NAD+ <=> Folate + NADH + H+ (R02235, EC 1.5.1.3). Catalysed by dihydrofolate reductase: dfrA.
  Folate <=> Dihydrofolate. Dihydrofolate + NADP+ <=> Folate + NADPH + H+ (R02236, EC 1.5.1.3). Catalysed by dihydrofolate reductase: dfrA.

Compounds on the reference map, across all species
Tetrahydrofolate; 5,10-Methylenetetrahydrofolate; 10-Formyltetrahydrofolate; Dihydrofolate; 5-Methyltetrahydrofolate; 5,10-Methenyltetrahydrofolate; Folate; 5-Formiminotetrahydrofolate; Folinic acid

Modules complete in this genome
  Glycine cleavage system (M00621)

Related pathways
  Folate biosynthesis
